Phosphotransferase system (PTS) - Trueperella bernardiae
KEGG pathway tber02060
Organism: Trueperella bernardiae (Prokaryotes > Bacteria > Actinomycetota > Trueperella)
Projected from a reference pathway through KEGG orthologs, so not all of it need apply to this organism.
Only part of this genome's gene assignments is listed here.
Class: Environmental Information Processing > Membrane transport

[Genes]
* dhaM (QPC17_07295): multiphosphoryl transfer protein [K23993; EC 2.7.3.9, 2.7.1.202]
